(R)-mevalonate biosynthesis in Saimiri boliviensis boliviensis

Class: Metabolic intermediate biosynthesis. Proteins placed by automatic annotation (unreviewed entries).

Sub-pathway: (R)-mevalonate from acetyl-CoA
Step 2 of 3: hydroxymethylglutaryl-CoA synthase (EC 2.3.3.10). Genes: ENSSBOG00000020825.1 (A0A2K6SK66), ENSSBOG00000025225.1 (A0A2K6TBU0)
  acetoacetyl-CoA + acetyl-CoA + H2O = (3S)-3-hydroxy-3-methylglutaryl-CoA + CoA + H(+) [RHEA:10188]
Step 3 of 3: hydroxymethylglutaryl-CoA reductase (NADPH) (EC 1.1.1.34). Genes: ENSSBOG00000028283.1 (A0A2K6TV99)
  (R)-mevalonate + 2 NADP(+) + CoA = (3S)-3-hydroxy-3-methylglutaryl-CoA + 2 NADPH + 2 H(+) [RHEA:15989]
